A KEGG organism pathway
Organism: Ehrlichia canis (Prokaryotes > Bacteria > Alphaproteobacteria > Ehrlichia)
Derived from the reference map by orthology, which does not show that the pathway is active here.

## Interactions and regulation (reference wiring, genes placed by orthology)
Ecaj_0215 [pleC] activates Ecaj_0304 [pleD] by phosphorylation.
Ecaj_0270 [dnaA] induces expression of Ecaj_0571 [dnaB].
The complex of Ecaj_0202 [clpP] + Ecaj_0203 [clpX] inhibits Ecaj_0817 [ctrA].
Ecaj_0817 [ctrA] induces expression of Ecaj_0669 [ftsQ], Ecaj_0925 [ftsZ], Ecaj_0876 [ftsA] and Ecaj_0304 [pleD].

## Genes
Ecaj_0204: ATP-dependent proteinase, Serine peptidase, MEROPS family S16 [K01338; EC 3.4.21.53]
Ecaj_0202: ATP-dependent Clp protease proteolytic subunit ClpP [K01358; EC 3.4.21.92]
Ecaj_0270: chromosomal replication initiator protein DnaA [K02313]
Ecaj_0571: DnaB-like helicase,N-terminal:DnaB-likehelicase, C-terminal [K02314; EC 5.6.2.3]
Ecaj_0304: response regulator receiver modulated diguanylate cyclase [K02488; EC 2.7.7.65]
Ecaj_0925: cell division protein FtsZ [K03531]
Ecaj_0203: ClpX, ATPase regulatory subunit [K03544]
Ecaj_0669: cell division protein FtsQ [K03589]
Ecaj_0876: Cell division protein FtsA [K03590]
Ecaj_0548: aspartyl protease family protein [K06985]
Ecaj_0215: ATP-binding region, ATPase-like:Histidine kinase A, N-terminal [K07716; EC 2.7.13.3]
Ecaj_0862: site-2 protease, Metallo peptidase, MEROPS family M50B [K11749; EC 3.4.24.-]
Ecaj_0817: Response regulator receiver: C terminal [K13584]

Name of this pathway: Cell cycle - Caulobacter - Ehrlichia canis
KEGG pathway ecn04112
Class: Cellular Processes > Cell growth and death
